Organism: Acinetobacter equi. Proteins placed by automatic annotation (unreviewed entries).

Sub-pathway: phosphatidylglycerol from CDP-diacylglycerol
Step 2 of 2: phosphatidylglycerophosphatase (EC 3.1.3.27). Genes: AOY20_03655 (A0A0N7GXH1)
  a 1,2-diacyl-sn-glycero-3-phospho-(1'-sn-glycero-3'-phosphate) + H2O = a 1,2-diacyl-sn-glycero-3-phospho-(1'-sn-glycerol) + phosphate [RHEA:33751]

Pathway: phosphatidylglycerol biosynthesis (phospholipid metabolism) in Acinetobacter equi.
